L-lysine biosynthesis via DAP pathway in Fusarium heterosporum

Class: Amino-acid biosynthesis. Proteins placed by automatic annotation (unreviewed entries).

Sub-pathway: (S)-tetrahydrodipicolinate from L-aspartate
Step 2 of 4: aspartate-semialdehyde dehydrogenase (EC 1.2.1.11). Genes: FHETE_476 (A0A8H5U079)
  L-aspartate 4-semialdehyde + phosphate + NADP(+) = 4-phospho-L-aspartate + NADPH + H(+) [RHEA:24284]

Sub-pathway: LL-2,6-diaminopimelate from (S)-tetrahydrodipicolinate (succinylase route)
Step 3 of 3: succinyl-diaminopimelate desuccinylase (EC 3.5.1.18). Genes: FHETE_1842 (A0A8H5X027)
  N-succinyl-(2S,6S)-2,6-diaminopimelate + H2O = (2S,6S)-2,6-diaminopimelate + succinate [RHEA:22608]
